Organism: Oryza sativa Indica Group
Source: PlantRegMap (part 3 of 9)
Method: promoter scan with the factor's binding motif, no further support

Genes with the motif in their promoter, continued:
BGIOSGA008845, BGIOSGA008846, BGIOSGA008847, BGIOSGA008850, BGIOSGA008851, BGIOSGA008852, BGIOSGA008853, BGIOSGA008854, BGIOSGA008855, BGIOSGA008861, BGIOSGA008863, BGIOSGA008866, BGIOSGA008869, BGIOSGA008870, BGIOSGA008871, BGIOSGA008875, BGIOSGA008877, BGIOSGA008882, BGIOSGA008884, BGIOSGA008885, BGIOSGA008886, BGIOSGA008888, BGIOSGA008889, BGIOSGA008890, BGIOSGA008896,
BGIOSGA008901, BGIOSGA008905, BGIOSGA008906, BGIOSGA008908, BGIOSGA008909, BGIOSGA008910, BGIOSGA008911, BGIOSGA008912, BGIOSGA008915, BGIOSGA008919, BGIOSGA008920, BGIOSGA008925, BGIOSGA008927, BGIOSGA008928, BGIOSGA008929, BGIOSGA008930, BGIOSGA008931, BGIOSGA008934, BGIOSGA008936, BGIOSGA008940, BGIOSGA008943, BGIOSGA008944, BGIOSGA008945, BGIOSGA008947, BGIOSGA008948,
BGIOSGA008951, BGIOSGA008952, BGIOSGA008953, BGIOSGA008954, BGIOSGA008957, BGIOSGA008958, BGIOSGA008960, BGIOSGA008961, BGIOSGA008963, BGIOSGA008964, BGIOSGA008965, BGIOSGA008967, BGIOSGA008974, BGIOSGA008976, BGIOSGA008977, BGIOSGA008982, BGIOSGA008984, BGIOSGA008985, BGIOSGA008987, BGIOSGA008988, BGIOSGA008989, BGIOSGA008993, BGIOSGA008994, BGIOSGA008995, BGIOSGA008998,
BGIOSGA009000, BGIOSGA009001, BGIOSGA009003, BGIOSGA009005, BGIOSGA009009, BGIOSGA009010, BGIOSGA009014, BGIOSGA009015, BGIOSGA009018, BGIOSGA009019, BGIOSGA009021, BGIOSGA009023, BGIOSGA009026, BGIOSGA009030, BGIOSGA009032, BGIOSGA009036, BGIOSGA009045, BGIOSGA009047, BGIOSGA009048, BGIOSGA009049, BGIOSGA009053, BGIOSGA009054, BGIOSGA009056, BGIOSGA009057, BGIOSGA009058,
BGIOSGA009059, BGIOSGA009060, BGIOSGA009061, BGIOSGA009062, BGIOSGA009066, BGIOSGA009067, BGIOSGA009069, BGIOSGA009074, BGIOSGA009075, BGIOSGA009076, BGIOSGA009077, BGIOSGA009078, BGIOSGA009081, BGIOSGA009085, BGIOSGA009087, BGIOSGA009088, BGIOSGA009089, BGIOSGA009091, BGIOSGA009093, BGIOSGA009094, BGIOSGA009095, BGIOSGA009097, BGIOSGA009098, BGIOSGA009099, BGIOSGA009103,
BGIOSGA009105, BGIOSGA009107, BGIOSGA009109, BGIOSGA009111, BGIOSGA009112, BGIOSGA009114, BGIOSGA009120, BGIOSGA009124, BGIOSGA009125, BGIOSGA009129, BGIOSGA009135, BGIOSGA009136, BGIOSGA009141, BGIOSGA009143, BGIOSGA009149, BGIOSGA009151, BGIOSGA009154, BGIOSGA009155, BGIOSGA009156, BGIOSGA009161, BGIOSGA009163, BGIOSGA009165, BGIOSGA009166, BGIOSGA009168, BGIOSGA009170,
BGIOSGA009171, BGIOSGA009172, BGIOSGA009175, BGIOSGA009176, BGIOSGA009178, BGIOSGA009180, BGIOSGA009181, BGIOSGA009183, BGIOSGA009184, BGIOSGA009185, BGIOSGA009189, BGIOSGA009193, BGIOSGA009194, BGIOSGA009195, BGIOSGA009196, BGIOSGA009198, BGIOSGA009200, BGIOSGA009201, BGIOSGA009202, BGIOSGA009203, BGIOSGA009204, BGIOSGA009205, BGIOSGA009207, BGIOSGA009208, BGIOSGA009209,
BGIOSGA009210, BGIOSGA009212, BGIOSGA009215, BGIOSGA009217, BGIOSGA009221, BGIOSGA009223, BGIOSGA009224, BGIOSGA009226, BGIOSGA009227, BGIOSGA009228, BGIOSGA009229, BGIOSGA009231, BGIOSGA009232, BGIOSGA009233, BGIOSGA009236, BGIOSGA009237, BGIOSGA009238, BGIOSGA009240, BGIOSGA009242, BGIOSGA009244, BGIOSGA009245, BGIOSGA009247, BGIOSGA009252, BGIOSGA009260, BGIOSGA009264,
BGIOSGA009265, BGIOSGA009266, BGIOSGA009269, BGIOSGA009273, BGIOSGA009276, BGIOSGA009277, BGIOSGA009278, BGIOSGA009279, BGIOSGA009281, BGIOSGA009282, BGIOSGA009283, BGIOSGA009284, BGIOSGA009286, BGIOSGA009288, BGIOSGA009289, BGIOSGA009292, BGIOSGA009294, BGIOSGA009296, BGIOSGA009297, BGIOSGA009299, BGIOSGA009300, BGIOSGA009301, BGIOSGA009302, BGIOSGA009304, BGIOSGA009305,
BGIOSGA009306, BGIOSGA009309, BGIOSGA009310, BGIOSGA009313, BGIOSGA009314, BGIOSGA009317, BGIOSGA009318, BGIOSGA009319, BGIOSGA009320, BGIOSGA009321, BGIOSGA009324, BGIOSGA009327, BGIOSGA009328, BGIOSGA009332, BGIOSGA009334, BGIOSGA009335, BGIOSGA009336, BGIOSGA009338, BGIOSGA009340, BGIOSGA009342, BGIOSGA009343, BGIOSGA009350, BGIOSGA009352, BGIOSGA009354, BGIOSGA009356,
BGIOSGA009357, BGIOSGA009362, BGIOSGA009364, BGIOSGA009380, BGIOSGA009384, BGIOSGA009387, BGIOSGA009389, BGIOSGA009392, BGIOSGA009394, BGIOSGA009395, BGIOSGA009396, BGIOSGA009398, BGIOSGA009399, BGIOSGA009400, BGIOSGA009403, BGIOSGA009406, BGIOSGA009407, BGIOSGA009408, BGIOSGA009412, BGIOSGA009414, BGIOSGA009415, BGIOSGA009416, BGIOSGA009418, BGIOSGA009419, BGIOSGA009421,
BGIOSGA009422, BGIOSGA009423, BGIOSGA009426, BGIOSGA009427, BGIOSGA009429, BGIOSGA009430, BGIOSGA009431, BGIOSGA009433, BGIOSGA009435, BGIOSGA009437, BGIOSGA009438, BGIOSGA009439, BGIOSGA009440, BGIOSGA009442, BGIOSGA009443, BGIOSGA009444, BGIOSGA009445, BGIOSGA009446, BGIOSGA009448, BGIOSGA009450, BGIOSGA009451, BGIOSGA009452, BGIOSGA009455, BGIOSGA009456, BGIOSGA009457,
BGIOSGA009458, BGIOSGA009460, BGIOSGA009465, BGIOSGA009470, BGIOSGA009476, BGIOSGA009480, BGIOSGA009484, BGIOSGA009485, BGIOSGA009487, BGIOSGA009488, BGIOSGA009489, BGIOSGA009493, BGIOSGA009496, BGIOSGA009501, BGIOSGA009503, BGIOSGA009506, BGIOSGA009508, BGIOSGA009509, BGIOSGA009511, BGIOSGA009512, BGIOSGA009516, BGIOSGA009517, BGIOSGA009522, BGIOSGA009525, BGIOSGA009527,
BGIOSGA009535, BGIOSGA009536, BGIOSGA009537, BGIOSGA009539, BGIOSGA009541, BGIOSGA009545, BGIOSGA009546, BGIOSGA009547, BGIOSGA009548, BGIOSGA009551, BGIOSGA009553, BGIOSGA009555, BGIOSGA009556, BGIOSGA009558, BGIOSGA009561, BGIOSGA009563, BGIOSGA009564, BGIOSGA009566, BGIOSGA009567, BGIOSGA009569, BGIOSGA009571, BGIOSGA009572, BGIOSGA009575, BGIOSGA009576, BGIOSGA009578,
BGIOSGA009579, BGIOSGA009580, BGIOSGA009581, BGIOSGA009582, BGIOSGA009583, BGIOSGA009585, BGIOSGA009586, BGIOSGA009587, BGIOSGA009591, BGIOSGA009593, BGIOSGA009595, BGIOSGA009597, BGIOSGA009598, BGIOSGA009599, BGIOSGA009600, BGIOSGA009606, BGIOSGA009607, BGIOSGA009609, BGIOSGA009612, BGIOSGA009613, BGIOSGA009614, BGIOSGA009615, BGIOSGA009616, BGIOSGA009617, BGIOSGA009618,
BGIOSGA009619, BGIOSGA009620, BGIOSGA009621, BGIOSGA009622, BGIOSGA009623, BGIOSGA009624, BGIOSGA009625, BGIOSGA009626, BGIOSGA009627, BGIOSGA009629, BGIOSGA009631, BGIOSGA009632, BGIOSGA009634, BGIOSGA009635, BGIOSGA009636, BGIOSGA009638, BGIOSGA009639, BGIOSGA009640, BGIOSGA009642, BGIOSGA009643, BGIOSGA009645, BGIOSGA009648, BGIOSGA009649, BGIOSGA009650, BGIOSGA009652,
BGIOSGA009654, BGIOSGA009655, BGIOSGA009660, BGIOSGA009661, BGIOSGA009662, BGIOSGA009663, BGIOSGA009665, BGIOSGA009668, BGIOSGA009670, BGIOSGA009671, BGIOSGA009672, BGIOSGA009675, BGIOSGA009677, BGIOSGA009678, BGIOSGA009679, BGIOSGA009683, BGIOSGA009684, BGIOSGA009689, BGIOSGA009690, BGIOSGA009691, BGIOSGA009693, BGIOSGA009694, BGIOSGA009695, BGIOSGA009698, BGIOSGA009699,
BGIOSGA009702, BGIOSGA009703, BGIOSGA009704, BGIOSGA009705, BGIOSGA009706, BGIOSGA009707, BGIOSGA009715, BGIOSGA009717, BGIOSGA009719, BGIOSGA009720, BGIOSGA009722, BGIOSGA009724, BGIOSGA009725, BGIOSGA009727, BGIOSGA009728, BGIOSGA009729, BGIOSGA009730, BGIOSGA009731, BGIOSGA009732, BGIOSGA009733, BGIOSGA009734, BGIOSGA009736, BGIOSGA009737, BGIOSGA009738, BGIOSGA009739,
BGIOSGA009740, BGIOSGA009741, BGIOSGA009747, BGIOSGA009748, BGIOSGA009752, BGIOSGA009753, BGIOSGA009754, BGIOSGA009755, BGIOSGA009759, BGIOSGA009761, BGIOSGA009763, BGIOSGA009765, BGIOSGA009766, BGIOSGA009767, BGIOSGA009768, BGIOSGA009770, BGIOSGA009772, BGIOSGA009773, BGIOSGA009776, BGIOSGA009778, BGIOSGA009779, BGIOSGA009780, BGIOSGA009781, BGIOSGA009784, BGIOSGA009785,
BGIOSGA009786, BGIOSGA009791, BGIOSGA009792, BGIOSGA009793, BGIOSGA009796, BGIOSGA009797, BGIOSGA009798, BGIOSGA009801, BGIOSGA009802, BGIOSGA009803, BGIOSGA009805, BGIOSGA009806, BGIOSGA009807, BGIOSGA009808, BGIOSGA009809, BGIOSGA009810, BGIOSGA009813, BGIOSGA009815, BGIOSGA009817, BGIOSGA009821, BGIOSGA009822, BGIOSGA009823, BGIOSGA009824, BGIOSGA009825, BGIOSGA009827,
BGIOSGA009828, BGIOSGA009829, BGIOSGA009831, BGIOSGA009832, BGIOSGA009833, BGIOSGA009834, BGIOSGA009835, BGIOSGA009837, BGIOSGA009838, BGIOSGA009839, BGIOSGA009840, BGIOSGA009841, BGIOSGA009842, BGIOSGA009843, BGIOSGA009844, BGIOSGA009845, BGIOSGA009846, BGIOSGA009848, BGIOSGA009850, BGIOSGA009853, BGIOSGA009854, BGIOSGA009856, BGIOSGA009857, BGIOSGA009858, BGIOSGA009859,
BGIOSGA009860, BGIOSGA009863, BGIOSGA009864, BGIOSGA009865, BGIOSGA009867, BGIOSGA009868, BGIOSGA009870, BGIOSGA009872, BGIOSGA009873, BGIOSGA009876, BGIOSGA009879, BGIOSGA009882, BGIOSGA009884, BGIOSGA009889, BGIOSGA009890, BGIOSGA009892, BGIOSGA009894, BGIOSGA009895, BGIOSGA009897, BGIOSGA009898, BGIOSGA009900, BGIOSGA009901, BGIOSGA009903, BGIOSGA009908, BGIOSGA009909,
BGIOSGA009910, BGIOSGA009911, BGIOSGA009915, BGIOSGA009918, BGIOSGA009923, BGIOSGA009924, BGIOSGA009926, BGIOSGA009928, BGIOSGA009931, BGIOSGA009932, BGIOSGA009933, BGIOSGA009935, BGIOSGA009936, BGIOSGA009939, BGIOSGA009943, BGIOSGA009945, BGIOSGA009949, BGIOSGA009951, BGIOSGA009953, BGIOSGA009954, BGIOSGA009956, BGIOSGA009957, BGIOSGA009958, BGIOSGA009959, BGIOSGA009960,
BGIOSGA009962, BGIOSGA009963, BGIOSGA009964, BGIOSGA009966, BGIOSGA009967, BGIOSGA009969, BGIOSGA009970, BGIOSGA009971, BGIOSGA009974, BGIOSGA009975, BGIOSGA009979, BGIOSGA009981, BGIOSGA009982, BGIOSGA009985, BGIOSGA009990, BGIOSGA009992, BGIOSGA009993, BGIOSGA009994, BGIOSGA009998, BGIOSGA010000, BGIOSGA010002, BGIOSGA010008, BGIOSGA010009, BGIOSGA010010, BGIOSGA010011,
BGIOSGA010012, BGIOSGA010013, BGIOSGA010015, BGIOSGA010019, BGIOSGA010021, BGIOSGA010022, BGIOSGA010025, BGIOSGA010026, BGIOSGA010027, BGIOSGA010028, BGIOSGA010029, BGIOSGA010031, BGIOSGA010033, BGIOSGA010036, BGIOSGA010038, BGIOSGA010045, BGIOSGA010047, BGIOSGA010048, BGIOSGA010049, BGIOSGA010053, BGIOSGA010054, BGIOSGA010057, BGIOSGA010063, BGIOSGA010064, BGIOSGA010076,
BGIOSGA010077, BGIOSGA010078, BGIOSGA010079, BGIOSGA010080, BGIOSGA010081, BGIOSGA010082, BGIOSGA010083, BGIOSGA010084, BGIOSGA010086, BGIOSGA010087, BGIOSGA010088, BGIOSGA010089, BGIOSGA010092, BGIOSGA010095, BGIOSGA010098, BGIOSGA010099, BGIOSGA010100, BGIOSGA010101, BGIOSGA010104, BGIOSGA010106, BGIOSGA010107, BGIOSGA010109, BGIOSGA010110, BGIOSGA010112, BGIOSGA010113,
BGIOSGA010118, BGIOSGA010119, BGIOSGA010121, BGIOSGA010122, BGIOSGA010123, BGIOSGA010127, BGIOSGA010128, BGIOSGA010132, BGIOSGA010134, BGIOSGA010136, BGIOSGA010137, BGIOSGA010139, BGIOSGA010141, BGIOSGA010142, BGIOSGA010143, BGIOSGA010144, BGIOSGA010145, BGIOSGA010147, BGIOSGA010149, BGIOSGA010150, BGIOSGA010154, BGIOSGA010158, BGIOSGA010159, BGIOSGA010161, BGIOSGA010165,
BGIOSGA010166, BGIOSGA010167, BGIOSGA010168, BGIOSGA010170, BGIOSGA010171, BGIOSGA010172, BGIOSGA010173, BGIOSGA010175, BGIOSGA010183, BGIOSGA010184, BGIOSGA010188, BGIOSGA010190, BGIOSGA010193, BGIOSGA010194, BGIOSGA010195, BGIOSGA010196, BGIOSGA010198, BGIOSGA010200, BGIOSGA010203, BGIOSGA010205, BGIOSGA010206, BGIOSGA010208, BGIOSGA010211, BGIOSGA010213, BGIOSGA010214,
BGIOSGA010219, BGIOSGA010220, BGIOSGA010222, BGIOSGA010223, BGIOSGA010224, BGIOSGA010225, BGIOSGA010227, BGIOSGA010233, BGIOSGA010234, BGIOSGA010236, BGIOSGA010238, BGIOSGA010239, BGIOSGA010240, BGIOSGA010244, BGIOSGA010245, BGIOSGA010248, BGIOSGA010249, BGIOSGA010251, BGIOSGA010254, BGIOSGA010255, BGIOSGA010256, BGIOSGA010264, BGIOSGA010266, BGIOSGA010267, BGIOSGA010269,
BGIOSGA010272, BGIOSGA010273, BGIOSGA010275, BGIOSGA010277, BGIOSGA010279, BGIOSGA010283, BGIOSGA010285, BGIOSGA010288, BGIOSGA010290, BGIOSGA010291, BGIOSGA010292, BGIOSGA010295, BGIOSGA010298, BGIOSGA010299, BGIOSGA010300, BGIOSGA010304, BGIOSGA010305, BGIOSGA010306, BGIOSGA010308, BGIOSGA010314, BGIOSGA010317, BGIOSGA010322, BGIOSGA010325, BGIOSGA010327, BGIOSGA010329,
BGIOSGA010333, BGIOSGA010334, BGIOSGA010341, BGIOSGA010342, BGIOSGA010343, BGIOSGA010344, BGIOSGA010345, BGIOSGA010346, BGIOSGA010347, BGIOSGA010348, BGIOSGA010352, BGIOSGA010353, BGIOSGA010354, BGIOSGA010355, BGIOSGA010356, BGIOSGA010360, BGIOSGA010361, BGIOSGA010362, BGIOSGA010363, BGIOSGA010371, BGIOSGA010373, BGIOSGA010374, BGIOSGA010375, BGIOSGA010377, BGIOSGA010379,
BGIOSGA010380, BGIOSGA010386, BGIOSGA010389, BGIOSGA010390, BGIOSGA010395, BGIOSGA010397, BGIOSGA010399, BGIOSGA010400, BGIOSGA010401, BGIOSGA010402, BGIOSGA010407, BGIOSGA010409, BGIOSGA010411, BGIOSGA010415, BGIOSGA010419, BGIOSGA010422, BGIOSGA010423, BGIOSGA010425, BGIOSGA010427, BGIOSGA010428, BGIOSGA010432, BGIOSGA010435, BGIOSGA010439, BGIOSGA010441, BGIOSGA010445,
BGIOSGA010446, BGIOSGA010448, BGIOSGA010449, BGIOSGA010450, BGIOSGA010451, BGIOSGA010452, BGIOSGA010453, BGIOSGA010455, BGIOSGA010457, BGIOSGA010458, BGIOSGA010459, BGIOSGA010464, BGIOSGA010465, BGIOSGA010466, BGIOSGA010467, BGIOSGA010472, BGIOSGA010473, BGIOSGA010474, BGIOSGA010476, BGIOSGA010478, BGIOSGA010480, BGIOSGA010481, BGIOSGA010482, BGIOSGA010485, BGIOSGA010486,
BGIOSGA010489, BGIOSGA010492, BGIOSGA010493, BGIOSGA010494, BGIOSGA010496, BGIOSGA010497, BGIOSGA010501, BGIOSGA010507, BGIOSGA010508, BGIOSGA010509, BGIOSGA010510, BGIOSGA010511, BGIOSGA010512, BGIOSGA010513, BGIOSGA010514, BGIOSGA010515, BGIOSGA010516, BGIOSGA010518, BGIOSGA010519, BGIOSGA010520, BGIOSGA010521, BGIOSGA010524, BGIOSGA010528, BGIOSGA010534, BGIOSGA010536,
BGIOSGA010537, BGIOSGA010539, BGIOSGA010540, BGIOSGA010541, BGIOSGA010544, BGIOSGA010546, BGIOSGA010554, BGIOSGA010555, BGIOSGA010559, BGIOSGA010560, BGIOSGA010561, BGIOSGA010564, BGIOSGA010565, BGIOSGA010567, BGIOSGA010568, BGIOSGA010569, BGIOSGA010573, BGIOSGA010575, BGIOSGA010576, BGIOSGA010579, BGIOSGA010584, BGIOSGA010585, BGIOSGA010586, BGIOSGA010590, BGIOSGA010591,
BGIOSGA010596, BGIOSGA010600, BGIOSGA010602, BGIOSGA010605, BGIOSGA010606, BGIOSGA010611, BGIOSGA010613, BGIOSGA010614, BGIOSGA010619, BGIOSGA010625, BGIOSGA010626, BGIOSGA010627, BGIOSGA010628, BGIOSGA010629, BGIOSGA010630, BGIOSGA010631, BGIOSGA010632, BGIOSGA010633, BGIOSGA010636, BGIOSGA010638, BGIOSGA010642, BGIOSGA010644, BGIOSGA010645, BGIOSGA010646, BGIOSGA010647,
BGIOSGA010654, BGIOSGA010658, BGIOSGA010662, BGIOSGA010667, BGIOSGA010668, BGIOSGA010672, BGIOSGA010673, BGIOSGA010674, BGIOSGA010679, BGIOSGA010684, BGIOSGA010685, BGIOSGA010686, BGIOSGA010689, BGIOSGA010692, BGIOSGA010693, BGIOSGA010695, BGIOSGA010698, BGIOSGA010699, BGIOSGA010700, BGIOSGA010701, BGIOSGA010704, BGIOSGA010705, BGIOSGA010706, BGIOSGA010709, BGIOSGA010711,
BGIOSGA010713, BGIOSGA010714, BGIOSGA010715, BGIOSGA010716, BGIOSGA010720, BGIOSGA010721, BGIOSGA010725, BGIOSGA010726, BGIOSGA010727, BGIOSGA010731, BGIOSGA010733, BGIOSGA010735, BGIOSGA010736, BGIOSGA010738, BGIOSGA010745, BGIOSGA010747, BGIOSGA010748, BGIOSGA010751, BGIOSGA010752, BGIOSGA010754, BGIOSGA010758, BGIOSGA010759, BGIOSGA010760, BGIOSGA010767, BGIOSGA010772,
BGIOSGA010775, BGIOSGA010776, BGIOSGA010777, BGIOSGA010778, BGIOSGA010779, BGIOSGA010780, BGIOSGA010781, BGIOSGA010783, BGIOSGA010785, BGIOSGA010787, BGIOSGA010789, BGIOSGA010796, BGIOSGA010800, BGIOSGA010801, BGIOSGA010804, BGIOSGA010809, BGIOSGA010810, BGIOSGA010812, BGIOSGA010813, BGIOSGA010815, BGIOSGA010816, BGIOSGA010817, BGIOSGA010818, BGIOSGA010819, BGIOSGA010824,
BGIOSGA010826, BGIOSGA010831, BGIOSGA010835, BGIOSGA010836, BGIOSGA010839, BGIOSGA010841, BGIOSGA010844, BGIOSGA010846, BGIOSGA010849, BGIOSGA010853, BGIOSGA010854, BGIOSGA010858, BGIOSGA010859, BGIOSGA010860, BGIOSGA010861, BGIOSGA010867, BGIOSGA010870, BGIOSGA010873, BGIOSGA010874, BGIOSGA010876, BGIOSGA010877, BGIOSGA010878, BGIOSGA010881, BGIOSGA010883, BGIOSGA010885,
BGIOSGA010886, BGIOSGA010890, BGIOSGA010891, BGIOSGA010894, BGIOSGA010899, BGIOSGA010904, BGIOSGA010907, BGIOSGA010908, BGIOSGA010909, BGIOSGA010910, BGIOSGA010912, BGIOSGA010916, BGIOSGA010917, BGIOSGA010919, BGIOSGA010920, BGIOSGA010921, BGIOSGA010924, BGIOSGA010926, BGIOSGA010927, BGIOSGA010928, BGIOSGA010929, BGIOSGA010931, BGIOSGA010934, BGIOSGA010935, BGIOSGA010938,
BGIOSGA010939, BGIOSGA010940, BGIOSGA010943, BGIOSGA010945, BGIOSGA010949, BGIOSGA010951, BGIOSGA010955, BGIOSGA010956, BGIOSGA010961, BGIOSGA010962, BGIOSGA010965, BGIOSGA010966, BGIOSGA010969, BGIOSGA010972, BGIOSGA010974, BGIOSGA010978, BGIOSGA010980, BGIOSGA010981, BGIOSGA010982, BGIOSGA010984, BGIOSGA010985, BGIOSGA010988, BGIOSGA010991, BGIOSGA010992, BGIOSGA010993,
BGIOSGA010994, BGIOSGA011002, BGIOSGA011003, BGIOSGA011006, BGIOSGA011009, BGIOSGA011011, BGIOSGA011023, BGIOSGA011026, BGIOSGA011028, BGIOSGA011039, BGIOSGA011040, BGIOSGA011048, BGIOSGA011049, BGIOSGA011050, BGIOSGA011052, BGIOSGA011053, BGIOSGA011056, BGIOSGA011063, BGIOSGA011064, BGIOSGA011065, BGIOSGA011066, BGIOSGA011067, BGIOSGA011070, BGIOSGA011072, BGIOSGA011073,
BGIOSGA011075, BGIOSGA011078, BGIOSGA011080, BGIOSGA011081, BGIOSGA011085, BGIOSGA011086, BGIOSGA011088, BGIOSGA011089, BGIOSGA011090, BGIOSGA011092, BGIOSGA011093, BGIOSGA011094, BGIOSGA011096, BGIOSGA011099, BGIOSGA011100, BGIOSGA011101, BGIOSGA011106, BGIOSGA011107, BGIOSGA011115, BGIOSGA011116, BGIOSGA011117, BGIOSGA011118, BGIOSGA011119, BGIOSGA011120, BGIOSGA011127,
BGIOSGA011130, BGIOSGA011132, BGIOSGA011133, BGIOSGA011138, BGIOSGA011139, BGIOSGA011140, BGIOSGA011144, BGIOSGA011145, BGIOSGA011146, BGIOSGA011148, BGIOSGA011151, BGIOSGA011154, BGIOSGA011158, BGIOSGA011162, BGIOSGA011163, BGIOSGA011164, BGIOSGA011166, BGIOSGA011167, BGIOSGA011168, BGIOSGA011169, BGIOSGA011171, BGIOSGA011174, BGIOSGA011175, BGIOSGA011178, BGIOSGA011180,
BGIOSGA011182, BGIOSGA011183, BGIOSGA011186, BGIOSGA011189, BGIOSGA011194, BGIOSGA011195, BGIOSGA011199, BGIOSGA011208, BGIOSGA011210, BGIOSGA011211, BGIOSGA011213, BGIOSGA011215, BGIOSGA011219, BGIOSGA011220, BGIOSGA011223, BGIOSGA011224, BGIOSGA011226, BGIOSGA011227, BGIOSGA011228, BGIOSGA011229, BGIOSGA011230, BGIOSGA011233, BGIOSGA011234, BGIOSGA011235, BGIOSGA011236,
BGIOSGA011239, BGIOSGA011242, BGIOSGA011243, BGIOSGA011244, BGIOSGA011246, BGIOSGA011247, BGIOSGA011248, BGIOSGA011249, BGIOSGA011251, BGIOSGA011253, BGIOSGA011254, BGIOSGA011256, BGIOSGA011257, BGIOSGA011258, BGIOSGA011259, BGIOSGA011262, BGIOSGA011263, BGIOSGA011264, BGIOSGA011267, BGIOSGA011268, BGIOSGA011270, BGIOSGA011272, BGIOSGA011273, BGIOSGA011274, BGIOSGA011278,
BGIOSGA011280, BGIOSGA011281, BGIOSGA011282, BGIOSGA011283, BGIOSGA011286, BGIOSGA011288, BGIOSGA011289, BGIOSGA011292, BGIOSGA011293, BGIOSGA011294, BGIOSGA011296, BGIOSGA011299, BGIOSGA011300, BGIOSGA011301, BGIOSGA011304, BGIOSGA011306, BGIOSGA011307, BGIOSGA011311, BGIOSGA011316, BGIOSGA011317, BGIOSGA011319, BGIOSGA011320, BGIOSGA011321, BGIOSGA011326, BGIOSGA011327,
BGIOSGA011329, BGIOSGA011330, BGIOSGA011332, BGIOSGA011335, BGIOSGA011339, BGIOSGA011342, BGIOSGA011343, BGIOSGA011344, BGIOSGA011345, BGIOSGA011347, BGIOSGA011348, BGIOSGA011349, BGIOSGA011351, BGIOSGA011354, BGIOSGA011356, BGIOSGA011357, BGIOSGA011360, BGIOSGA011361, BGIOSGA011365, BGIOSGA011367, BGIOSGA011368, BGIOSGA011371, BGIOSGA011372, BGIOSGA011374, BGIOSGA011377,
BGIOSGA011380, BGIOSGA011381, BGIOSGA011383, BGIOSGA011385, BGIOSGA011386, BGIOSGA011388, BGIOSGA011389, BGIOSGA011390, BGIOSGA011391, BGIOSGA011393, BGIOSGA011395, BGIOSGA011397, BGIOSGA011398, BGIOSGA011399, BGIOSGA011400, BGIOSGA011401, BGIOSGA011402, BGIOSGA011404, BGIOSGA011411, BGIOSGA011412, BGIOSGA011413, BGIOSGA011414, BGIOSGA011416, BGIOSGA011417, BGIOSGA011418,
BGIOSGA011419, BGIOSGA011420, BGIOSGA011421, BGIOSGA011423, BGIOSGA011426, BGIOSGA011434, BGIOSGA011436, BGIOSGA011437, BGIOSGA011438, BGIOSGA011441, BGIOSGA011442, BGIOSGA011444, BGIOSGA011447, BGIOSGA011448, BGIOSGA011449, BGIOSGA011456, BGIOSGA011457, BGIOSGA011460, BGIOSGA011462, BGIOSGA011463, BGIOSGA011466, BGIOSGA011470, BGIOSGA011472, BGIOSGA011473, BGIOSGA011476,
BGIOSGA011478, BGIOSGA011480, BGIOSGA011486, BGIOSGA011488, BGIOSGA011490, BGIOSGA011492, BGIOSGA011493, BGIOSGA011494, BGIOSGA011495, BGIOSGA011497, BGIOSGA011500, BGIOSGA011501, BGIOSGA011502, BGIOSGA011505, BGIOSGA011506, BGIOSGA011509, BGIOSGA011514, BGIOSGA011518, BGIOSGA011519, BGIOSGA011521, BGIOSGA011522, BGIOSGA011526, BGIOSGA011528, BGIOSGA011529, BGIOSGA011530,
BGIOSGA011533, BGIOSGA011537, BGIOSGA011538, BGIOSGA011540, BGIOSGA011541, BGIOSGA011542, BGIOSGA011544, BGIOSGA011545, BGIOSGA011549, BGIOSGA011550, BGIOSGA011555, BGIOSGA011556, BGIOSGA011558, BGIOSGA011559, BGIOSGA011560, BGIOSGA011561, BGIOSGA011563, BGIOSGA011566, BGIOSGA011570, BGIOSGA011573, BGIOSGA011575, BGIOSGA011576, BGIOSGA011577, BGIOSGA011578, BGIOSGA011579,
BGIOSGA011580, BGIOSGA011581, BGIOSGA011582, BGIOSGA011583, BGIOSGA011584, BGIOSGA011588, BGIOSGA011590, BGIOSGA011591, BGIOSGA011592, BGIOSGA011593, BGIOSGA011598, BGIOSGA011599, BGIOSGA011600, BGIOSGA011602, BGIOSGA011603, BGIOSGA011611, BGIOSGA011612, BGIOSGA011616, BGIOSGA011623, BGIOSGA011624, BGIOSGA011626, BGIOSGA011627, BGIOSGA011628, BGIOSGA011630, BGIOSGA011632,
BGIOSGA011634, BGIOSGA011639, BGIOSGA011640, BGIOSGA011641, BGIOSGA011642, BGIOSGA011645, BGIOSGA011646, BGIOSGA011648, BGIOSGA011649, BGIOSGA011650, BGIOSGA011651, BGIOSGA011652, BGIOSGA011653, BGIOSGA011654, BGIOSGA011659, BGIOSGA011662, BGIOSGA011663, BGIOSGA011664, BGIOSGA011665, BGIOSGA011666, BGIOSGA011673, BGIOSGA011679, BGIOSGA011680, BGIOSGA011682, BGIOSGA011683,
BGIOSGA011687, BGIOSGA011689, BGIOSGA011690, BGIOSGA011692, BGIOSGA011694, BGIOSGA011696, BGIOSGA011698, BGIOSGA011699, BGIOSGA011700, BGIOSGA011701, BGIOSGA011702, BGIOSGA011703, BGIOSGA011705, BGIOSGA011708, BGIOSGA011709, BGIOSGA011711, BGIOSGA011712, BGIOSGA011713, BGIOSGA011716, BGIOSGA011718, BGIOSGA011719, BGIOSGA011720, BGIOSGA011722, BGIOSGA011724, BGIOSGA011725,
BGIOSGA011726, BGIOSGA011729, BGIOSGA011731, BGIOSGA011732, BGIOSGA011735, BGIOSGA011737, BGIOSGA011740, BGIOSGA011741, BGIOSGA011742, BGIOSGA011743, BGIOSGA011745, BGIOSGA011746, BGIOSGA011748, BGIOSGA011750, BGIOSGA011751, BGIOSGA011755, BGIOSGA011757, BGIOSGA011758, BGIOSGA011759, BGIOSGA011761, BGIOSGA011762, BGIOSGA011764, BGIOSGA011771, BGIOSGA011773, BGIOSGA011775,
BGIOSGA011776, BGIOSGA011780, BGIOSGA011784, BGIOSGA011785, BGIOSGA011786, BGIOSGA011787, BGIOSGA011790, BGIOSGA011791, BGIOSGA011793, BGIOSGA011795, BGIOSGA011796, BGIOSGA011798, BGIOSGA011799, BGIOSGA011800, BGIOSGA011801, BGIOSGA011802, BGIOSGA011803, BGIOSGA011804, BGIOSGA011811, BGIOSGA011816, BGIOSGA011817, BGIOSGA011818, BGIOSGA011819, BGIOSGA011828, BGIOSGA011832,
BGIOSGA011835, BGIOSGA011836, BGIOSGA011839, BGIOSGA011842, BGIOSGA011843, BGIOSGA011848, BGIOSGA011849, BGIOSGA011852, BGIOSGA011854, BGIOSGA011859, BGIOSGA011860, BGIOSGA011861, BGIOSGA011865, BGIOSGA011870, BGIOSGA011871, BGIOSGA011872, BGIOSGA011874, BGIOSGA011875, BGIOSGA011877, BGIOSGA011882, BGIOSGA011889, BGIOSGA011891, BGIOSGA011892, BGIOSGA011894, BGIOSGA011896,
BGIOSGA011897, BGIOSGA011898, BGIOSGA011899, BGIOSGA011900, BGIOSGA011901, BGIOSGA011903, BGIOSGA011905, BGIOSGA011908, BGIOSGA011914, BGIOSGA011916, BGIOSGA011917, BGIOSGA011918, BGIOSGA011919, BGIOSGA011921, BGIOSGA011922, BGIOSGA011925, BGIOSGA011929, BGIOSGA011930, BGIOSGA011931, BGIOSGA011932, BGIOSGA011934, BGIOSGA011935, BGIOSGA011936, BGIOSGA011938, BGIOSGA011940,
BGIOSGA011941, BGIOSGA011943, BGIOSGA011944, BGIOSGA011945, BGIOSGA011946, BGIOSGA011947, BGIOSGA011951, BGIOSGA011954, BGIOSGA011955, BGIOSGA011957, BGIOSGA011959, BGIOSGA011960, BGIOSGA011961, BGIOSGA011962, BGIOSGA011964, BGIOSGA011965, BGIOSGA011967, BGIOSGA011969, BGIOSGA011976, BGIOSGA011980, BGIOSGA011982, BGIOSGA011983, BGIOSGA011984, BGIOSGA011985, BGIOSGA011987,
BGIOSGA011989, BGIOSGA011997, BGIOSGA011999, BGIOSGA012000, BGIOSGA012003, BGIOSGA012005, BGIOSGA012007, BGIOSGA012008, BGIOSGA012009, BGIOSGA012010, BGIOSGA012016, BGIOSGA012018, BGIOSGA012029, BGIOSGA012032, BGIOSGA012033, BGIOSGA012034, BGIOSGA012036, BGIOSGA012038, BGIOSGA012039, BGIOSGA012043, BGIOSGA012047, BGIOSGA012048, BGIOSGA012049, BGIOSGA012050, BGIOSGA012051,
BGIOSGA012053, BGIOSGA012054, BGIOSGA012056, BGIOSGA012058, BGIOSGA012059, BGIOSGA012060, BGIOSGA012061, BGIOSGA012063, BGIOSGA012066, BGIOSGA012067, BGIOSGA012071, BGIOSGA012074, BGIOSGA012075, BGIOSGA012076, BGIOSGA012077, BGIOSGA012080, BGIOSGA012081, BGIOSGA012083, BGIOSGA012084, BGIOSGA012085, BGIOSGA012086, BGIOSGA012087, BGIOSGA012088, BGIOSGA012089, BGIOSGA012093,
BGIOSGA012098, BGIOSGA012102, BGIOSGA012103, BGIOSGA012104, BGIOSGA012107, BGIOSGA012109, BGIOSGA012111, BGIOSGA012112, BGIOSGA012113, BGIOSGA012114, BGIOSGA012115, BGIOSGA012116, BGIOSGA012117, BGIOSGA012120, BGIOSGA012126, BGIOSGA012128, BGIOSGA012133, BGIOSGA012134, BGIOSGA012137, BGIOSGA012141, BGIOSGA012142, BGIOSGA012144, BGIOSGA012145, BGIOSGA012148, BGIOSGA012149,
BGIOSGA012150, BGIOSGA012151, BGIOSGA012153, BGIOSGA012155, BGIOSGA012160, BGIOSGA012161, BGIOSGA012162, BGIOSGA012163, BGIOSGA012166, BGIOSGA012168, BGIOSGA012171, BGIOSGA012174, BGIOSGA012176, BGIOSGA012183, BGIOSGA012189, BGIOSGA012190, BGIOSGA012191, BGIOSGA012194, BGIOSGA012195, BGIOSGA012197, BGIOSGA012200, BGIOSGA012203, BGIOSGA012204, BGIOSGA012205, BGIOSGA012206,
BGIOSGA012208, BGIOSGA012212, BGIOSGA012214, BGIOSGA012216, BGIOSGA012222, BGIOSGA012225, BGIOSGA012230, BGIOSGA012231, BGIOSGA012235, BGIOSGA012238, BGIOSGA012239, BGIOSGA012241, BGIOSGA012242, BGIOSGA012246, BGIOSGA012248, BGIOSGA012249, BGIOSGA012251, BGIOSGA012252, BGIOSGA012255, BGIOSGA012257, BGIOSGA012259, BGIOSGA012260, BGIOSGA012261, BGIOSGA012262, BGIOSGA012263,
BGIOSGA012265, BGIOSGA012268, BGIOSGA012269, BGIOSGA012271, BGIOSGA012272, BGIOSGA012273, BGIOSGA012276, BGIOSGA012277, BGIOSGA012279, BGIOSGA012281, BGIOSGA012282, BGIOSGA012284, BGIOSGA012286, BGIOSGA012288, BGIOSGA012292, BGIOSGA012294, BGIOSGA012298, BGIOSGA012300, BGIOSGA012302, BGIOSGA012305, BGIOSGA012306, BGIOSGA012309, BGIOSGA012310, BGIOSGA012312, BGIOSGA012313,
BGIOSGA012317, BGIOSGA012318, BGIOSGA012319, BGIOSGA012320, BGIOSGA012322, BGIOSGA012324, BGIOSGA012327, BGIOSGA012330, BGIOSGA012337, BGIOSGA012339, BGIOSGA012341, BGIOSGA012343, BGIOSGA012352, BGIOSGA012353, BGIOSGA012354, BGIOSGA012355, BGIOSGA012363, BGIOSGA012366, BGIOSGA012367, BGIOSGA012369, BGIOSGA012370, BGIOSGA012377, BGIOSGA012379, BGIOSGA012381, BGIOSGA012383,
BGIOSGA012385, BGIOSGA012386, BGIOSGA012388, BGIOSGA012390, BGIOSGA012397, BGIOSGA012399, BGIOSGA012403, BGIOSGA012407, BGIOSGA012409, BGIOSGA012410, BGIOSGA012411, BGIOSGA012412, BGIOSGA012413, BGIOSGA012415, BGIOSGA012416, BGIOSGA012418, BGIOSGA012419, BGIOSGA012420, BGIOSGA012421, BGIOSGA012425, BGIOSGA012430, BGIOSGA012431, BGIOSGA012432, BGIOSGA012434, BGIOSGA012435,
BGIOSGA012437, BGIOSGA012439, BGIOSGA012442, BGIOSGA012444, BGIOSGA012445, BGIOSGA012446, BGIOSGA012447, BGIOSGA012448, BGIOSGA012450, BGIOSGA012451, BGIOSGA012452, BGIOSGA012453, BGIOSGA012454, BGIOSGA012457, BGIOSGA012460, BGIOSGA012462, BGIOSGA012464, BGIOSGA012465, BGIOSGA012468, BGIOSGA012470, BGIOSGA012471, BGIOSGA012473, BGIOSGA012475, BGIOSGA012479, BGIOSGA012483,
BGIOSGA012484, BGIOSGA012487, BGIOSGA012491, BGIOSGA012492, BGIOSGA012493, BGIOSGA012494, BGIOSGA012496, BGIOSGA012499, BGIOSGA012501, BGIOSGA012503, BGIOSGA012505, BGIOSGA012511, BGIOSGA012512, BGIOSGA012513, BGIOSGA012514, BGIOSGA012516, BGIOSGA012524, BGIOSGA012526, BGIOSGA012527, BGIOSGA012531, BGIOSGA012532, BGIOSGA012533, BGIOSGA012534, BGIOSGA012537, BGIOSGA012538,
BGIOSGA012540, BGIOSGA012541, BGIOSGA012546, BGIOSGA012548, BGIOSGA012554, BGIOSGA012555, BGIOSGA012556, BGIOSGA012562, BGIOSGA012563, BGIOSGA012564, BGIOSGA012566, BGIOSGA012567, BGIOSGA012571, BGIOSGA012572, BGIOSGA012573, BGIOSGA012577, BGIOSGA012578, BGIOSGA012579, BGIOSGA012581, BGIOSGA012587, BGIOSGA012588, BGIOSGA012589, BGIOSGA012591, BGIOSGA012592, BGIOSGA012593,
BGIOSGA012594, BGIOSGA012599, BGIOSGA012601, BGIOSGA012602, BGIOSGA012603, BGIOSGA012604, BGIOSGA012605, BGIOSGA012608, BGIOSGA012609, BGIOSGA012612, BGIOSGA012614, BGIOSGA012615, BGIOSGA012618, BGIOSGA012620, BGIOSGA012622, BGIOSGA012629, BGIOSGA012630, BGIOSGA012631, BGIOSGA012636, BGIOSGA012637, BGIOSGA012641, BGIOSGA012642, BGIOSGA012644, BGIOSGA012645, BGIOSGA012646,
BGIOSGA012648, BGIOSGA012651, BGIOSGA012652, BGIOSGA012654, BGIOSGA012655, BGIOSGA012658, BGIOSGA012659, BGIOSGA012660, BGIOSGA012665, BGIOSGA012666, BGIOSGA012671, BGIOSGA012672, BGIOSGA012675, BGIOSGA012676, BGIOSGA012677, BGIOSGA012678, BGIOSGA012682, BGIOSGA012683, BGIOSGA012686, BGIOSGA012688, BGIOSGA012689, BGIOSGA012690, BGIOSGA012691, BGIOSGA012692, BGIOSGA012693,
BGIOSGA012696, BGIOSGA012698, BGIOSGA012699, BGIOSGA012700, BGIOSGA012701, BGIOSGA012704, BGIOSGA012705, BGIOSGA012711, BGIOSGA012714, BGIOSGA012716, BGIOSGA012717, BGIOSGA012718, BGIOSGA012719, BGIOSGA012720, BGIOSGA012721, BGIOSGA012722, BGIOSGA012723, BGIOSGA012724, BGIOSGA012725, BGIOSGA012727, BGIOSGA012728, BGIOSGA012731, BGIOSGA012734, BGIOSGA012739, BGIOSGA012743,
BGIOSGA012744, BGIOSGA012745, BGIOSGA012746, BGIOSGA012747, BGIOSGA012751, BGIOSGA012752, BGIOSGA012754, BGIOSGA012758, BGIOSGA012759, BGIOSGA012760, BGIOSGA012761, BGIOSGA012763, BGIOSGA012767, BGIOSGA012768, BGIOSGA012769, BGIOSGA012770, BGIOSGA012773, BGIOSGA012774, BGIOSGA012777, BGIOSGA012779, BGIOSGA012780, BGIOSGA012781, BGIOSGA012782, BGIOSGA012783, BGIOSGA012784,
BGIOSGA012785, BGIOSGA012786, BGIOSGA012787, BGIOSGA012788, BGIOSGA012790, BGIOSGA012791, BGIOSGA012792, BGIOSGA012798, BGIOSGA012803, BGIOSGA012808, BGIOSGA012809, BGIOSGA012811, BGIOSGA012815, BGIOSGA012819, BGIOSGA012825, BGIOSGA012826, BGIOSGA012827, BGIOSGA012829, BGIOSGA012830, BGIOSGA012834, BGIOSGA012836, BGIOSGA012837, BGIOSGA012838, BGIOSGA012839, BGIOSGA012846,
BGIOSGA012847, BGIOSGA012848, BGIOSGA012850, BGIOSGA012851, BGIOSGA012855, BGIOSGA012857, BGIOSGA012860, BGIOSGA012862, BGIOSGA012863, BGIOSGA012865, BGIOSGA012868, BGIOSGA012872, BGIOSGA012883, BGIOSGA012885, BGIOSGA012886, BGIOSGA012888, BGIOSGA012889, BGIOSGA012890, BGIOSGA012894, BGIOSGA012895, BGIOSGA012896, BGIOSGA012897, BGIOSGA012900, BGIOSGA012906, BGIOSGA012909,
BGIOSGA012910, BGIOSGA012911, BGIOSGA012916, BGIOSGA012917, BGIOSGA012922, BGIOSGA012924, BGIOSGA012925, BGIOSGA012926, BGIOSGA012929, BGIOSGA012930, BGIOSGA012932, BGIOSGA012933, BGIOSGA012936, BGIOSGA012940, BGIOSGA012942, BGIOSGA012943, BGIOSGA012944, BGIOSGA012945, BGIOSGA012949, BGIOSGA012953, BGIOSGA012959, BGIOSGA012961, BGIOSGA012962, BGIOSGA012963, BGIOSGA012964,
BGIOSGA012965, BGIOSGA012974, BGIOSGA012978, BGIOSGA012980, BGIOSGA012982, BGIOSGA012984, BGIOSGA012985, BGIOSGA012986, BGIOSGA012987, BGIOSGA012988, BGIOSGA012989, BGIOSGA012991, BGIOSGA012992, BGIOSGA012994, BGIOSGA012995, BGIOSGA012996, BGIOSGA012997, BGIOSGA013002, BGIOSGA013004, BGIOSGA013005, BGIOSGA013006, BGIOSGA013017, BGIOSGA013018, BGIOSGA013023, BGIOSGA013025

Regulon: BGIOSGA034227 targets
